Riboflavin biosynthesis in Paramylibacter kogurei

Class: Cofactor biosynthesis. Proteins placed by automatic annotation (unreviewed entries).

Sub-pathway: 5-amino-6-(D-ribitylamino)uracil from GTP
Step 1 of 4: GTP cyclohydrolase II (EC 3.5.4.25). Genes: ribA (BFP76_08630, A0A2G5K232)
  GTP + 4 H2O = 2,5-diamino-6-hydroxy-4-(5-phosphoribosylamino)-pyrimidine + formate + 2 phosphate + 3 H(+) [RHEA:23704]
Step 2 of 4: diaminohydroxyphosphoribosylaminopyrimidine deaminase (EC 3.5.4.26); 5-amino-6-(5-phosphoribosylamino)uracil reductase (EC 1.1.1.193). Genes: BFP76_04125 (A0A2G5K7U9)
  2,5-diamino-6-hydroxy-4-(5-phosphoribosylamino)-pyrimidine + H2O + H(+) = 5-amino-6-(5-phospho-D-ribosylamino)uracil + NH4(+) [RHEA:21868]
  5-amino-6-(5-phospho-D-ribitylamino)uracil + NADP(+) = 5-amino-6-(5-phospho-D-ribosylamino)uracil + NADPH + H(+) [RHEA:17845]

Sub-pathway: riboflavin from 2-hydroxy-3-oxobutyl phosphate and 5-amino-6-(D-ribitylamino)uracil
Step 1 of 2: 6,7-dimethyl-8-ribityllumazine synthase (EC 2.5.1.78). Genes: ribH (BFP76_03990, A0A2G5K4C7), BFP76_04100 (A0A2G5K5K8)
  (2S)-2-hydroxy-3-oxobutyl phosphate + 5-amino-6-(D-ribitylamino)uracil = 6,7-dimethyl-8-(1-D-ribityl)lumazine + phosphate + 2 H2O + H(+) [RHEA:26152]
